Monobactam biosynthesis - Grimontia hollisae
KEGG pathway gho00261
Organism: Grimontia hollisae (Prokaryotes > Bacteria > other Gammaproteobacteria > Grimontia)
The steps and any description are KEGG's general ones. This genome's genes are matched to them by orthology.
Class: Metabolism > Biosynthesis of other secondary metabolites

[Reactions]
- L-Aspartate => 4-Phospho-L-aspartate. ATP + L-Aspartate <=> ADP + 4-Phospho-L-aspartate (R00480, EC 2.7.2.4). Catalysed by aspartate kinase: AL542_07965, AL542_00875; bifunctional aspartokinase / homoserine dehydrogenase 1: AL542_12320; bifunctional aspartokinase / homoserine dehydrogenase 2: metL (AL542_08465).
- Sulfate => Adenylyl sulfate. ATP + Sulfate <=> Diphosphate + Adenylyl sulfate (R00529, EC 2.7.7.4). Catalysed by sulfate adenylyltransferase subunit 1: AL542_11530, AL542_07905; sulfate adenylyltransferase subunit 2: AL542_11525, AL542_07900.
- Pyruvate + L-Aspartate 4-semialdehyde => (2S,4S)-4-Hydroxy-2,3,4,5-tetrahydrodipicolinate. L-Aspartate 4-semialdehyde + Pyruvate <=> (2S,4S)-4-Hydroxy-2,3,4,5-tetrahydrodipicolinate + H2O (R10147, EC 4.3.3.7). Catalysed by 4-hydroxy-tetrahydrodipicolinate synthase: AL542_05755.
- (2S,4S)-4-Hydroxy-2,3,4,5-tetrahydrodipicolinate => 2,3,4,5-Tetrahydrodipicolinate. 2,3,4,5-Tetrahydrodipicolinate + NAD+ + H2O <=> (2S,4S)-4-Hydroxy-2,3,4,5-tetrahydrodipicolinate + NADH + H+ (R04198, EC 1.17.1.8). Catalysed by 4-hydroxy-tetrahydrodipicolinate reductase: AL542_12535.
- (2S,4S)-4-Hydroxy-2,3,4,5-tetrahydrodipicolinate => 2,3,4,5-Tetrahydrodipicolinate. 2,3,4,5-Tetrahydrodipicolinate + NADP+ + H2O <=> (2S,4S)-4-Hydroxy-2,3,4,5-tetrahydrodipicolinate + NADPH + H+ (R04199, EC 1.17.1.8). Catalysed by 4-hydroxy-tetrahydrodipicolinate reductase: AL542_12535.

[Other genes on the map]
- AL542_05135: aspartate-semialdehyde dehydrogenase [K00133; EC 1.2.1.11]
- asd (AL542_14290): aspartate-semialdehyde dehydrogenase [K00133; EC 1.2.1.11]
